(S)-3-hydroxy-3-methylglutaryl-CoA degradation in Mikania micrantha

Class: Metabolic intermediate metabolism. Proteins placed by automatic annotation (unreviewed entries).

Sub-pathway: acetoacetate from (S)-3-hydroxy-3-methylglutaryl-CoA
Step 1 of 1: hydroxymethylglutaryl-CoA lyase (EC 4.1.3.4). Genes: E3N88_34141 (A0A5N6MDJ9), E3N88_07703 (A0A5N6PF86), E3N88_08070 (A0A5N6PIA2)
  (3S)-3-hydroxy-3-methylglutaryl-CoA = acetoacetate + acetyl-CoA [RHEA:24404]
